Organism: Erigeron canadensis
Source: MapMan bin assignment (PLAZA 5.0)

Genes assigned to this bin (3):
- ECA238G0586
- ECA246G2096
- ECA247G2972

MapMan bin: Protein biosynthesis > translation initiation > Pre-Initiation Complex (PIC) module > eIF3 mRNA-to-PIC binding complex > component eIF3m
Identifier: 17.4.1.3.13
Parent bin: Protein biosynthesis > translation initiation > Pre-Initiation Complex (PIC) module > eIF3 mRNA-to-PIC binding complex
